Toluene degradation - Cronobacter sakazakii ES15
KEGG pathway csk00623
Organism: Cronobacter sakazakii ES15 (Prokaryotes > Bacteria > Enterobacteria > Cronobacter)
The steps and any description are KEGG's general ones. This genome's genes are matched to them by orthology.
Class: Metabolism > Xenobiotics biodegradation and metabolism

[Reactions]
- 3-Chloro-2-methyldienelactone => 3-Chloro-2-methylmaleylacetate. 3-Chloro-2-methyldienelactone + H2O <=> 3-Chloro-2-methylmaleylacetate (R09220, EC 3.1.1.45). Catalysed by carboxymethylenebutenolidase: ES15_3661.
- 2-Chloro-5-methyl-cis-dienelactone => 2-Chloro-5-methylmaleylacetate. 2-Chloro-5-methyl-cis-dienelactone + H2O <=> 2-Chloro-5-methylmaleylacetate (R09222, EC 3.1.1.45). Catalysed by carboxymethylenebutenolidase: ES15_3661.
